Organism: Cardamine hirsuta
Source: MapMan bin assignment (PLAZA 5.0)

Genes assigned to this bin (1):
- CARHR275620

MapMan bin: RNA biosynthesis > transcriptional regulation > transcription factor (LFY)
Identifier: 15.5.38
Parent bin: RNA biosynthesis > transcriptional regulation
